Organism: Secale cereale
Source: MapMan bin assignment (PLAZA 5.0)

3-ketoacyl-CoA reductase (24):
GWHGASIY001324 GWHGASIY001326 GWHGASIY002138 GWHGASIY006260 GWHGASIY006261 GWHGASIY009354 GWHGASIY009355 GWHGASIY009357 GWHGASIY009358 GWHGASIY011437 GWHGASIY017506 GWHGASIY020523 GWHGASIY020525 GWHGASIY020526 GWHGASIY021754 GWHGASIY022015 GWHGASIY022155 GWHGASIY023882 GWHGASIY032048 GWHGASIY032050 GWHGASIY036197 GWHGASIY038476 GWHGASIY043102 GWHGASIY043406

3-hydroxyacyl-CoA dehydratase (3):
GWHGASIY013400, GWHGASIY035481, GWHGASIY035641

Enoyl-CoA reductase (1):
GWHGASIY013402

Condensing enzyme activities (68):
GWHGASIY000381, GWHGASIY000408, GWHGASIY000409, GWHGASIY000418, GWHGASIY000425, GWHGASIY002089, GWHGASIY004031, GWHGASIY004352, GWHGASIY004650, GWHGASIY005292, GWHGASIY009287, GWHGASIY009561, GWHGASIY010811, GWHGASIY011033, GWHGASIY011034, GWHGASIY011035, GWHGASIY011241, GWHGASIY011242, GWHGASIY015856, GWHGASIY017317, GWHGASIY017585, GWHGASIY018061, GWHGASIY018302, GWHGASIY019752, GWHGASIY020666,
GWHGASIY020667, GWHGASIY020668, GWHGASIY020669, GWHGASIY021744, GWHGASIY021745, GWHGASIY021746, GWHGASIY021749, GWHGASIY021750, GWHGASIY021752, GWHGASIY021940, GWHGASIY022530, GWHGASIY023380, GWHGASIY023680, GWHGASIY023682, GWHGASIY023698, GWHGASIY023893, GWHGASIY024025, GWHGASIY024770, GWHGASIY025747, GWHGASIY025866, GWHGASIY025958, GWHGASIY026644, GWHGASIY027326, GWHGASIY027327, GWHGASIY030287,
GWHGASIY030810, GWHGASIY031717, GWHGASIY032811, GWHGASIY033549, GWHGASIY033627, GWHGASIY033628, GWHGASIY035342, GWHGASIY036164, GWHGASIY037387, GWHGASIY037823, GWHGASIY038199, GWHGASIY038359, GWHGASIY039941, GWHGASIY042096, GWHGASIY042259, GWHGASIY042485, GWHGASIY043739, GWHGASIY043779

MapMan bin: Lipid metabolism > fatty acid biosynthesis > endoplasmic reticulum-localized fatty acid elongase (FAE) system > fatty acid elongation complex
Identifier: 5.1.6.1
Parent bin: Lipid metabolism > fatty acid biosynthesis > endoplasmic reticulum-localized fatty acid elongase (FAE) system
Child terms with annotated genes: Lipid metabolism > fatty acid biosynthesis > endoplasmic reticulum-localized fatty acid elongase (FAE) system > fatty acid elongation complex > 3-ketoacyl-CoA reductase (KCR) (24); Lipid metabolism > fatty acid biosynthesis > endoplasmic reticulum-localized fatty acid elongase (FAE) system > fatty acid elongation complex > 3-hydroxyacyl-CoA dehydratase (HCD) (3); Lipid metabolism > fatty acid biosynthesis > endoplasmic reticulum-localized fatty acid elongase (FAE) system > fatty acid elongation complex > enoyl-CoA reductase (ECR) (1); Lipid metabolism > fatty acid biosynthesis > endoplasmic reticulum-localized fatty acid elongase (FAE) system > fatty acid elongation complex > condensing enzyme activities (68)
